A KEGG organism pathway
Organism: Blastococcus sp. PRF04-17 (Prokaryotes > Bacteria > Actinomycetota > Blastococcus)
Projected from a reference pathway through KEGG orthologs, so not all of it need apply to this organism.

Reactions:
3-Hydroxy-3-(4-methylpent-3-en-1-yl)glutaryl-CoA => 7-Methyl-3-oxo-6-octenoyl-CoA. 3-Hydroxy-3-(4-methylpent-3-en-1-yl)glutaryl-CoA <=> 7-Methyl-3-oxo-6-octenoyl-CoA + Acetate (R08090, EC 4.1.3.4). Catalysed by hydroxymethylglutaryl-CoA lyase: MVA48_16645.
7-Methyl-3-oxo-6-octenoyl-CoA => 5-Methylhex-4-enoyl-CoA. 7-Methyl-3-oxo-6-octenoyl-CoA + CoA <=> 5-Methylhex-4-enoyl-CoA + Acetyl-CoA (R08091, EC 2.3.1.16). Catalysed by acetyl-CoA acyltransferase: MVA48_01315, MVA48_23195, MVA48_23285.
(2E)-5-Methylhexa-2,4-dienoyl-CoA => 3-Hydroxy-5-methylhex-4-enoyl-CoA. (2E)-5-Methylhexa-2,4-dienoyl-CoA + H2O <=> 3-Hydroxy-5-methylhex-4-enoyl-CoA (R08093, EC 4.2.1.17). Catalysed by enoyl-CoA hydratase: MVA48_00310; 3-hydroxyacyl-CoA dehydrogenase / enoyl-CoA hydratase / 3-hydroxybutyryl-CoA epimerase: MVA48_09155.
3-Hydroxy-5-methylhex-4-enoyl-CoA => 5-Methyl-3-oxo-4-hexenoyl-CoA. 3-Hydroxy-5-methylhex-4-enoyl-CoA + NAD+ <=> 5-Methyl-3-oxo-4-hexenoyl-CoA + NADH + H+ (R08094, EC 1.1.1.35). Catalysed by 3-hydroxyacyl-CoA dehydrogenase / enoyl-CoA hydratase / 3-hydroxybutyryl-CoA epimerase: MVA48_09155.
5-Methyl-3-oxo-4-hexenoyl-CoA => 3-Methylcrotonyl-CoA. 5-Methyl-3-oxo-4-hexenoyl-CoA + CoA <=> 3-Methylcrotonyl-CoA + Acetyl-CoA (R08095, EC 2.3.1.16). Catalysed by acetyl-CoA acyltransferase: MVA48_01315, MVA48_23195, MVA48_23285.
cis-2-Methyl-5-isopropylhexa-2,5-dienoyl-CoA => 3-Hydroxy-2,6-dimethyl-5-methylene-heptanoyl-CoA. cis-2-Methyl-5-isopropylhexa-2,5-dienoyl-CoA + H2O <=> 3-Hydroxy-2,6-dimethyl-5-methylene-heptanoyl-CoA (R06411, EC 4.2.1.17). Catalysed by enoyl-CoA hydratase: MVA48_00310; 3-hydroxyacyl-CoA dehydrogenase / enoyl-CoA hydratase / 3-hydroxybutyryl-CoA epimerase: MVA48_09155.
trans-2-Methyl-5-isopropylhexa-2,5-dienoyl-CoA => 3-Hydroxy-2,6-dimethyl-5-methylene-heptanoyl-CoA. trans-2-Methyl-5-isopropylhexa-2,5-dienoyl-CoA + H2O <=> 3-Hydroxy-2,6-dimethyl-5-methylene-heptanoyl-CoA (R06412, EC 4.2.1.17). Catalysed by enoyl-CoA hydratase: MVA48_00310; 3-hydroxyacyl-CoA dehydrogenase / enoyl-CoA hydratase / 3-hydroxybutyryl-CoA epimerase: MVA48_09155.

The pathway described above: Pinene, camphor and geraniol degradation - Blastococcus sp. PRF04-17
KEGG pathway blap00907
Class: Metabolism > Metabolism of terpenoids and polyketides
